Tetrahydrofolate interconversion in Ketobacter alkanivorans

Class: One-carbon metabolism. Proteins placed by automatic annotation (unreviewed entries).

Member: glycine hydroxymethyltransferase (EC 2.1.2.1). Genes: glyA (Kalk_15115, A0A2K9LNF3)
  (6R)-5,10-methylene-5,6,7,8-tetrahydrofolate + glycine + H2O = (6S)-5,6,7,8-tetrahydrofolate + L-serine [RHEA:15481]
Member: methylenetetrahydrofolate reductase (NADH) (EC 1.5.1.54); methylenetetrahydrofolate reductase [NAD(P)H] (EC 1.5.1.20). Genes: metF (Kalk_13045, A0A2K9LMA8)
  (6S)-5-methyl-5,6,7,8-tetrahydrofolate + NAD(+) = (6R)-5,10-methylene-5,6,7,8-tetrahydrofolate + NADH + H(+) [RHEA:19821]
Member: methylenetetrahydrofolate dehydrogenase (NADP(+)) (EC 1.5.1.5); methenyltetrahydrofolate cyclohydrolase (EC 3.5.4.9). Genes: folD (Kalk_01500, A0A2K9LFY2)
  (6R)-5,10-methylene-5,6,7,8-tetrahydrofolate + NADP(+) = (6R)-5,10-methenyltetrahydrofolate + NADPH [RHEA:22812]
  (6R)-5,10-methenyltetrahydrofolate + H2O = (6R)-10-formyltetrahydrofolate + H(+) [RHEA:23700]
